One subsystem of Gut microbiome atlas model msp_0931, a genome-scale metabolic model of unclassified Clostridiales 5 (metagenomic species pangenome msp_0931): 3 reactions.
The model file names no subsystems; reactions are grouped by the subsystem or pathway that their identifiers have in BiGG, VMH, KEGG or MetaCyc, so a group may be only a fragment of its pathway.

- NAD + Sorbitol <-> NADH + H+ + D-Fructose in the cytosol. D-Glucitol:NAD+ 2-oxidoreductase (EC 1.1.1.14, 1.1.1.15), no gene assigned.
- L-Fuculose1-phosphate <-> Glycerone-phosphate + L-Lactaldehyde in the cytosol. L-Fuculose-1-phosphate lactaldehyde-lyase (EC 4.1.2.17), no gene assigned.
- D-fructose-1-phosphate -> Glycerone-phosphate + D-Glyceraldehyde in the cytosol. D-Fructose 1-phosphate D-glyceraldehyde-3-phosphate-lyase (EC 4.1.2.13), no gene assigned.

Subsystem: Fructose and mannose metabolism